Gluconeogenesis in Trichlorobacter lovleyi SZ

Class: Carbohydrate biosynthesis. Proteins placed by automatic annotation (unreviewed entries).

Member: phosphoenolpyruvate carboxykinase (GTP) (EC 4.1.1.32). Genes: pckG (Glov_3462, B3E262)
  oxaloacetate + GTP = phosphoenolpyruvate + GDP + CO2 [RHEA:10388]
Member: glucose-6-phosphate isomerase (EC 5.3.1.9). Genes: pgi (Glov_2020, B3E2S9)
  alpha-D-glucose 6-phosphate = beta-D-fructose 6-phosphate [RHEA:11816]
